superpathway of polyamine biosynthesis II

Organism: Vitis vinifera
Source: GrapeCyc enzyme list, placed on PMN pathways by enzyme name (computationally predicted pathway/genome database)

Steps:
[putrescine biosynthesis II]
1. L-arginine + H+ => agmatine + CO2 (EC 4.1.1.19; ARGDECARBOX-RXN; location: periplasm (sensu Gram-negative Bacteria), cytosol)
   enzyme: arginine decarboxylase, biosynthetic, encoded by Vitvi18g04062, Vitvi03g00054, Vitvi06g04273, Vitvi17g01697
2. H2O + agmatine => ammonium + N-carbamoylputrescine (EC 3.5.3.12; AGMATINE-DEIMINASE-RXN)
   enzyme: agmatine deaminase, encoded by Vitvi17g00427
3. 2 H+ + N-carbamoylputrescine + H2O => putrescine + CO2 + ammonium (EC 3.5.1.53; N-CARBAMOYLPUTRESCINE-AMIDASE-RXN)
   enzyme: N-carbamoylputrescine amidohydrolase, encoded by Vitvi06g01502
[putrescine biosynthesis III]
4. H2O + L-arginine => urea + L-ornithine (EC 3.5.3.1; ARGINASE-RXN)
   enzyme: arginase, encoded by Vitvi15g00694
5. L-ornithine + H+ => putrescine + CO2 (EC 4.1.1.17; ORNDECARBOX-RXN)
   enzyme: ornithine decarboxylase, encoded by Vitvi11g01418, Vitvi11g01419, Vitvi11g04088, Vitvi18g00156
[spermidine biosynthesis I]
6. S-adenosyl-L-methionine + H+ => S-adenosyl 3-(methylsulfanyl)propylamine + CO2 (EC 4.1.1.50; SAMDECARB-RXN)
   enzyme: S-adenosylmethionine decarboxylase, encoded by Vitvi01g04336, Vitvi11g00811, Vitvi17g01146, Vitvi05g04582, Vitvi05g00393, Vitvi14g01289
7. putrescine + S-adenosyl 3-(methylsulfanyl)propylamine => H+ + spermidine + S-methyl-5'-thioadenosine (EC 2.5.1.16; SPERMIDINESYN-RXN)
   enzyme: spermidine synthase, encoded by Vitvi03g01305, Vitvi06g01117, Vitvi17g00780, Vitvi17g00893, Vitvi01g00789
8. spermidine + S-adenosyl 3-(methylsulfanyl)propylamine => H+ + spermine + S-methyl-5'-thioadenosine (EC 2.5.1.22; SPERMINE-SYNTHASE-RXN)
   enzyme: spermine synthase, encoded by Vitvi16g01233, Vitvi05g00476

Genes (24): Vitvi18g04062, Vitvi03g00054, Vitvi06g04273, Vitvi17g01697, Vitvi17g00427, Vitvi06g01502, Vitvi15g00694, Vitvi11g01418, Vitvi11g01419, Vitvi11g04088, Vitvi18g00156, Vitvi01g04336, Vitvi11g00811, Vitvi17g01146, Vitvi05g04582, Vitvi05g00393, Vitvi14g01289, Vitvi03g01305, Vitvi06g01117, Vitvi17g00780, Vitvi17g00893, Vitvi01g00789, Vitvi16g01233, Vitvi05g00476

Identifier: POLYAMINSYN3-PWY
Synonyms: polyamn
Pathway class: Amide, Amidine, Amine, and Polyamine Biosynthesis
Sub-pathways: spermidine biosynthesis I; putrescine biosynthesis III; putrescine biosynthesis II
Evidence in the reference record: computational

Summary (from the reference record of this pathway):
The polyamines (the most common of which are putrescine, spermidine, and spermine) are a group of positively charged organic polycations that are involved in many biological processes, including binding to nucleic acids, stabilizing membranes, and stimulating several enzymes [PMID 3157043, 4873311, 1409623, 2185470]. While it is clear that polyamines are essential for normal cell growth, we still do not fully understand their specific molecular functions in vivo [PMID 3157043]. putrescine and spermidine are found in all life forms, and spermine is found mostly in eukaryotes. In plants, the biosynthesis of polyamines proceeds through N-carbamoylputrescine. The enzyme involved in reaction from N-carbamoylputrescine to putrescine has recently been described [PMID 12435743].
